Organism: Physcomitrium patens
Source: MapMan bin assignment (PLAZA 5.0)

Subgroup 1 (4):
LOC112287057, LOC112291688, LOC112294668, LOC112295833

Subgroup 2 (2):
LOC112292010, LOC112286741

Subgroup 3 (31):
- LOC112281653 (E3 ubiquitin-protein ligase AIRP2)
- LOC112275588 (putative E3 ubiquitin-protein ligase XBOS34)
- LOC112295732 (E3 ubiquitin-protein ligase SP1)
- LOC112279857 (uncharacterized LOC112279857)
- LOC112278475 (uncharacterized LOC112278475)
- LOC112292424 (uncharacterized LOC112292424)
- LOC112276459 (putative E3 ubiquitin-protein ligase XBOS34)
- Pp3c10_17225
- LOC112290661 (E3 ubiquitin-protein ligase SPL2)
- Pp3c25_1490
- LOC112289710 (E3 ubiquitin-protein ligase BRE1-like 2)
- LOC112290687 (putative E3 ubiquitin-protein ligase XBAT35)
- LOC112287379 (uncharacterized LOC112287379)
- LOC112286767 (uncharacterized LOC112286767)
- LOC112293262 (E3 ubiquitin-protein ligase SPL2)
- LOC112283634 (E3 ubiquitin-protein ligase BRE1-like 2)
- LOC112280276 (putative E3 ubiquitin-protein ligase XBOS32)
- LOC112290827 (E3 ubiquitin-protein ligase AIRP2)
- LOC112293692 (E3 ubiquitin-protein ligase BRE1-like 2)
- LOC112277668 (E3 ubiquitin-protein ligase XBAT33)
- LOC112281813 (uncharacterized LOC112281813)
- LOC112275279 (E3 ubiquitin-protein ligase SP1)
- LOC112278782 (E3 ubiquitin-protein ligase RGLG3)
- LOC112275577 (E3 ubiquitin-protein ligase RGLG2)
- LOC112280189 (E3 ubiquitin-protein ligase AIRP2)
- Pp3c10_17220
- LOC112286011 (E3 ubiquitin-protein ligase RGLG3)
- LOC141045449 (uncharacterized LOC141045449)
- LOC112276413 (E3 ubiquitin-protein ligase RGLG3)
- LOC112281507 (putative E3 ubiquitin-protein ligase XBOS34)
- LOC112281634 (putative E3 ubiquitin-protein ligase XBOS32)

Subgroup 4 (38):
LOC112273445, LOC112295894, LOC112272768, LOC112289242, Pp3s52_10, LOC112282533, LOC112277811, LOC112279628, Pp3c20_12240, LOC112274543, LOC112280279, LOC112295554, LOC112294946, Pp3c23_1651, LOC112275323, LOC112287196, LOC112275944, LOC112275314, LOC112283158, LOC112290335, LOC112278116, LOC112287007, LOC112290433, LOC112281284, LOC112280423,
LOC112290670, LOC112272802, LOC112274061, LOC112274981, Pp3c20_11600, LOC112290622, LOC112282401, LOC112281366, LOC112274885, LOC112283170, LOC112295567, LOC112287661, LOC112291083

Subgroup 5 (3):
LOC112273848, LOC112295623, LOC112286566

Subgroup 6 (4):
LOC112280507, LOC112285621, LOC112285919, LOC112295057

Subgroup 7 (3):
LOC112279933 LOC112280201 LOC112287429

Subgroup 8 (1):
LOC112277338

Subgroup 9 (2):
LOC112274415, LOC112295548

MapMan bin: Protein homeostasis > ubiquitin-proteasome system > ubiquitin-fold protein conjugation > ubiquitin conjugation (ubiquitylation) > ubiquitin-ligase E3 activities > RING-domain E3 ligase activities
Identifier: 19.2.2.1.4.3
Parent bin: Protein homeostasis > ubiquitin-proteasome system > ubiquitin-fold protein conjugation > ubiquitin conjugation (ubiquitylation) > ubiquitin-ligase E3 activities
Child terms with annotated genes: Protein homeostasis > ubiquitin-proteasome system > ubiquitin-fold protein conjugation > ubiquitin conjugation (ubiquitylation) > ubiquitin-ligase E3 activities > RING-domain E3 ligase activities > RING-C2-class E3 ligase (4); Protein homeostasis > ubiquitin-proteasome system > ubiquitin-fold protein conjugation > ubiquitin conjugation (ubiquitylation) > ubiquitin-ligase E3 activities > RING-domain E3 ligase activities > E3 ubiquitin ligase (LOG2/LUL) (2); Protein homeostasis > ubiquitin-proteasome system > ubiquitin-fold protein conjugation > ubiquitin conjugation (ubiquitylation) > ubiquitin-ligase E3 activities > RING-domain E3 ligase activities > RING-HC-class E3 ligase (31); Protein homeostasis > ubiquitin-proteasome system > ubiquitin-fold protein conjugation > ubiquitin conjugation (ubiquitylation) > ubiquitin-ligase E3 activities > RING-domain E3 ligase activities > RING-H2-class ligase activities (38); Protein homeostasis > ubiquitin-proteasome system > ubiquitin-fold protein conjugation > ubiquitin conjugation (ubiquitylation) > ubiquitin-ligase E3 activities > RING-domain E3 ligase activities > RING-v-class E3 ligase (3); Protein homeostasis > ubiquitin-proteasome system > ubiquitin-fold protein conjugation > ubiquitin conjugation (ubiquitylation) > ubiquitin-ligase E3 activities > RING-domain E3 ligase activities > E3 ubiquitin ligase (SINA) (4); Protein homeostasis > ubiquitin-proteasome system > ubiquitin-fold protein conjugation > ubiquitin conjugation (ubiquitylation) > ubiquitin-ligase E3 activities > RING-domain E3 ligase activities > E3 ubiquitin ligase (DA2) (3); Protein homeostasis > ubiquitin-proteasome system > ubiquitin-fold protein conjugation > ubiquitin conjugation (ubiquitylation) > ubiquitin-ligase E3 activities > RING-domain E3 ligase activities > E3 ubiquitin ligase (PIR) (1); Protein homeostasis > ubiquitin-proteasome system > ubiquitin-fold protein conjugation > ubiquitin conjugation (ubiquitylation) > ubiquitin-ligase E3 activities > RING-domain E3 ligase activities > E3 ubiquitin ligase (FLY) (2)
